A KEGG organism pathway
Organism: Pseudoclavibacter triregionum (Prokaryotes > Bacteria > Actinomycetota > Pseudoclavibacter)
Derived from the reference map by orthology, which does not show that the pathway is active here.

Reactions:
L-Tyrosine <=> 3-(4-Hydroxyphenyl)pyruvate. L-Tyrosine + 2-Oxoglutarate <=> 3-(4-Hydroxyphenyl)pyruvate + L-Glutamate (R00734, EC 2.6.1.1, 2.6.1.9). Catalysed by aspartate aminotransferase: USB125703_00906; histidinol-phosphate aminotransferase: pat (USB125703_01489), hisC (USB125703_02117).
2-Hydroxy-5-carboxymethylmuconate semialdehyde <=> 5-Carboxymethyl-2-hydroxymuconate. 2-Hydroxy-5-carboxymethylmuconate semialdehyde + NAD+ + H2O <=> 5-Carboxymethyl-2-hydroxymuconate + NADH + H+ (R04418, EC 1.2.1.60). Catalysed by 5-carboxymethyl-2-hydroxymuconic-semialdehyde dehydrogenase: amnC (USB125703_01010).
Tyramine => 4-Hydroxyphenylacetaldehyde. Tyramine + H2O + Oxygen <=> 4-Hydroxyphenylacetaldehyde + Ammonia + Hydrogen peroxide (R02382, EC 1.4.3.21). Catalysed by primary-amine oxidase: USB125703_00493.
2-Hydroxyhepta-2,4-dienedioate => 2,4-Dihydroxyhept-2-enedioate. 2-Hydroxyhepta-2,4-dienedioate + H2O <=> 2,4-Dihydroxyhept-2-enedioate (R06897, EC 4.2.1.-). Catalysed by 2-oxo-hept-3-ene-1,7-dioate hydratase: hpcG (USB125703_00508).
2,4-Dihydroxyhept-2-enedioate => Succinate semialdehyde. Succinate semialdehyde + Pyruvate <=> 2,4-Dihydroxyhept-2-enedioate (R01647, EC 4.1.2.52). Catalysed by 4-hydroxy-2-oxoheptanedioate aldolase: hpcH (USB125703_00509).
Succinate semialdehyde => Succinate. Succinate semialdehyde + NAD+ + H2O <=> Succinate + NADH + H+ (R00713, EC 1.2.1.16). Catalysed by succinate-semialdehyde dehydrogenase / glutarate-semialdehyde dehydrogenase: sad_1 (USB125703_00486), sad_2 (USB125703_00764), gabD1 (USB125703_01833).
Succinate semialdehyde => Succinate. Succinate semialdehyde + NADP+ + H2O <=> Succinate + NADPH + H+ (R00714, EC 1.2.1.16, 1.2.1.79). Catalysed by succinate-semialdehyde dehydrogenase / glutarate-semialdehyde dehydrogenase: sad_1, sad_2, gabD1.
2-Oxohept-3-enedioate => 2,4-Dihydroxyhept-2-enedioate. 2-Oxohept-3-enedioate + H2O <=> 2,4-Dihydroxyhept-2-enedioate (R04132, EC 4.2.1.-). Catalysed by 2-oxo-hept-3-ene-1,7-dioate hydratase: hpcG.
Dopamine => 3,4-Dihydroxyphenylacetaldehyde. Dopamine + H2O + Oxygen <=> 3,4-Dihydroxyphenylacetaldehyde + Ammonia + Hydrogen peroxide (R04300, EC 1.4.3.21). Catalysed by primary-amine oxidase: USB125703_00493.
3,4-Dihydroxyphenylethyleneglycol <=> 3,4-Dihydroxymandelaldehyde. 3,4-Dihydroxyphenylethyleneglycol + NAD+ <=> 3,4-Dihydroxymandelaldehyde + NADH + H+ (R04880, EC 1.1.1.1). Catalysed by alcohol dehydrogenase, propanol-preferring: adh_1 (USB125703_00078), adh_3 (USB125703_01830), adh_4 (USB125703_01964).

This pathway is Tyrosine metabolism - Pseudoclavibacter triregionum.
KEGG pathway psev00350
Class: Metabolism > Amino acid metabolism
